Organism: Parolsenella catena. Proteins placed by automatic annotation (unreviewed entries).

Sub-pathway: L-valine from pyruvate
Step 4 of 4: branched-chain-amino-acid transaminase (EC 2.6.1.42). Genes: ilvE (Pcatena_05630, A0A3G9K159)
  L-isoleucine + 2-oxoglutarate = (S)-3-methyl-2-oxopentanoate + L-glutamate [RHEA:24801]
  L-valine + 2-oxoglutarate = 3-methyl-2-oxobutanoate + L-glutamate [RHEA:24813]
  L-leucine + 2-oxoglutarate = 4-methyl-2-oxopentanoate + L-glutamate [RHEA:18321]

Pathway: L-valine biosynthesis (amino-acid biosynthesis) in Parolsenella catena.
